Cell cycle organisation > germline development > male germ cell division > regulatory factor (DAZ)
Olea europaea, MapMan bin assignment (PLAZA 5.0)

Identifier: 13.7.1.2
Parent bin: Cell cycle organisation > germline development > male germ cell division

Genes assigned to this bin (3):
- Oeu015529.1
- Oeu051846.1
- Oeu015527.1
